Amino sugar and nucleotide sugar metabolism - Contarinia nasturtii (swede midge)
KEGG pathway cns00520
Organism: Contarinia nasturtii (swede midge) (Eukaryotes > Animals > Insects > Diptera)
Projected from a reference pathway through KEGG orthologs, so not all of it need apply to this organism.
Class: Metabolism > Carbohydrate metabolism

## UDP-GlcNAc biosynthesis, eukaryotes, Fru-6P => UDP-GlcNAc (module M00892, complete in this genome)
1) D-Fructose 6-phosphate => D-Glucosamine 6-phosphate. L-Glutamine + D-Fructose 6-phosphate <=> L-Glutamate + D-Glucosamine 6-phosphate (R00768, EC 2.6.1.16). Catalysed by glutamine---fructose-6-phosphate transaminase (isomerizing): 116342859.
2) D-Glucosamine 6-phosphate => N-Acetyl-D-glucosamine 6-phosphate. Acetyl-CoA + D-Glucosamine 6-phosphate <=> CoA + N-Acetyl-D-glucosamine 6-phosphate (R02058, EC 2.3.1.4). Catalysed by glucosamine-phosphate N-acetyltransferase: Gnpnat (116341571).
3) N-Acetyl-D-glucosamine 6-phosphate <=> N-Acetyl-alpha-D-glucosamine 1-phosphate (R08193, EC 5.4.2.3). Catalysed by phosphoacetylglucosamine mutase: nst (116348246).
4) N-Acetyl-alpha-D-glucosamine 1-phosphate => UDP-N-acetyl-alpha-D-glucosamine. UTP + N-Acetyl-alpha-D-glucosamine 1-phosphate <=> Diphosphate + UDP-N-acetyl-alpha-D-glucosamine (R00416, EC 2.7.7.23). Catalysed by UDP-N-acetylglucosamine/UDP-N-acetylgalactosamine diphosphorylase: mmy (116343304).

## UDP-Glc biosynthesis, Glc => UDP-Glc (module M00549, complete in this genome)
1) alpha-D-Glucose => alpha-D-Glucose 6-phosphate. ATP + alpha-D-Glucose <=> ADP + alpha-D-Glucose 6-phosphate (R01786, EC 2.7.1.1). Catalysed by hexokinase: 116337881, Hex-A (116346536).
2) alpha-D-Glucose 6-phosphate <=> D-Glucose 1-phosphate. D-Glucose 1-phosphate <=> alpha-D-Glucose 6-phosphate (R00959, EC 5.4.2.2). Catalysed by phosphoglucomutase: Pgm2a (116341116), Pgm1 (116351082).
3) D-Glucose 1-phosphate <=> UDP-glucose. UTP + D-Glucose 1-phosphate <=> Diphosphate + UDP-glucose (R00289, EC 2.7.7.9). Catalysed by UTP--glucose-1-phosphate uridylyltransferase: UGP (116342683).

## GDP-Man biosynthesis, Man => GDP-Man (module M01015, complete in this genome)
1) D-Mannose => D-Mannose 6-phosphate. ATP + D-Mannose <=> ADP + D-Mannose 6-phosphate (R01326, EC 2.7.1.1). Catalysed by hexokinase: 116337881, Hex-A.
2) D-Mannose 6-phosphate <=> D-Mannose 1-phosphate (R01818, EC 5.4.2.8). Catalysed by phosphomannomutase: Pmm2 (116343690).
3) D-Mannose 1-phosphate <=> GDP-mannose. GTP + D-Mannose 1-phosphate <=> Diphosphate + GDP-mannose (R00885, EC 2.7.7.13). Catalysed by mannose-1-phosphate guanylyltransferase: Gmppa (116342427), Gmppb (116342691).

## UDP-Gal biosynthesis, Gal => UDP-Gal (module M00554, complete in this genome)
1) alpha-D-Galactose => alpha-D-Galactose 1-phosphate. ATP + alpha-D-Galactose <=> ADP + alpha-D-Galactose 1-phosphate (R01092, EC 2.7.1.6). Catalysed by galactokinase: 116342946.
2) alpha-D-Galactose 1-phosphate <=> UDP-alpha-D-galactose. UDP-glucose + alpha-D-Galactose 1-phosphate <=> D-Glucose 1-phosphate + UDP-alpha-D-galactose (R00955, EC 2.7.7.12). Catalysed by UDPglucose--hexose-1-phosphate uridylyltransferase: Galt (116343476).

## UDP-Xyl/L-Ara biosynthesis, UDP-Glc => UDP-Xyl => UDP-L-Ala (module M00997, partly present)
1) UDP-glucose => UDP-glucuronate. UDP-glucose + H2O + 2 NAD+ <=> UDP-glucuronate + 2 NADH + 2 H+ (R00286, EC 1.1.1.22). Catalysed by UDPglucose 6-dehydrogenase: sgl (116345831).
2) UDP-glucuronate => UDP-D-xylose. UDP-glucuronate <=> UDP-D-xylose + CO2 (R01384, EC 4.1.1.35). Catalysed by UDP-glucuronate decarboxylase: Uxs (116351821).
3) UDP-D-xylose <=> UDP-L-arabinose. Reaction R01473. No gene is listed for this step.

## Further reactions
  UDP-N-acetyl-3-(1-carboxyvinyl)-D-glucosamine => UDP-N-acetylmuramate. UDP-N-acetylmuramate + NAD+ <=> UDP-N-acetyl-3-(1-carboxyvinyl)-D-glucosamine + NADH + H+ (R03191, EC 1.3.1.98). Catalysed by UDP-N-acetylmuramate dehydrogenase: 116337080.
  UDP-N-acetyl-3-(1-carboxyvinyl)-D-glucosamine => UDP-N-acetylmuramate. UDP-N-acetylmuramate + NADP+ <=> UDP-N-acetyl-3-(1-carboxyvinyl)-D-glucosamine + NADPH + H+ (R03192, EC 1.3.1.98). Catalysed by UDP-N-acetylmuramate dehydrogenase: 116337080.
  N-Acetyl-alpha-D-galactosamine 1-phosphate <=> UDP-N-acetyl-D-galactosamine. UTP + N-Acetyl-alpha-D-galactosamine 1-phosphate <=> Diphosphate + UDP-N-acetyl-D-galactosamine (R10183, EC 2.7.7.83). Catalysed by UDP-N-acetylglucosamine/UDP-N-acetylgalactosamine diphosphorylase: mmy.
  N-Acetyl-D-glucosamine => N-Acetyl-D-glucosamine 6-phosphate. ATP + N-Acetyl-D-glucosamine <=> ADP + N-Acetyl-D-glucosamine 6-phosphate (R01201, EC 2.7.1.59). Catalysed by N-acetylglucosamine kinase: 116346663.
  D-Fructose 6-phosphate <=> D-Mannose 6-phosphate. D-Mannose 6-phosphate <=> D-Fructose 6-phosphate (R00772, EC 5.3.1.8). Catalysed by mannose-6-phosphate isomerase: Mpi (116341575).
  UDP-glucose <=> UDP-alpha-D-galactose (R00291, EC 5.1.3.2). Catalysed by UDP-glucose 4-epimerase: Gale (116352616), 116344659.
  D-Glucosamine 6-phosphate => D-Fructose 6-phosphate. D-Glucosamine 6-phosphate + H2O <=> D-Fructose 6-phosphate + Ammonia (R00765, EC 3.5.99.6). Catalysed by glucosamine-6-phosphate deaminase: Oscillin (116341519).
  UDP-N-acetyl-alpha-D-glucosamine => Chitin. UDP-N-acetyl-alpha-D-glucosamine + Chitin <=> UDP + Chitin (R02335, EC 2.4.1.16). Catalysed by chitin synthase: kkv (116342668).
  Chitin => N-Acetyl-D-glucosamine. Chitin + H2O <=> N-Acetyl-D-glucosamine + Chitin (R01206, EC 3.2.1.14). Catalysed by chitinase: Cht2 (116352419), 116337133, 116339209, 116348418, 116349499, 116350262, 116350310, 116343264, Cht11 (116343400), 116351552.
  N-Acetyl-D-glucosamine 6-phosphate => D-Glucosamine 6-phosphate. N-Acetyl-D-glucosamine 6-phosphate + H2O <=> D-Glucosamine 6-phosphate + Acetate (R02059, EC 3.5.1.25). Catalysed by N-acetylglucosamine-6-phosphate deacetylase: 116344480.
  D-Glucosamine => D-Glucosamine 6-phosphate. ATP + D-Glucosamine <=> ADP + D-Glucosamine 6-phosphate (R01961, EC 2.7.1.1). Catalysed by hexokinase: 116337881, Hex-A.
  Chitin => Chitobiose. Chitin + H2O <=> Chitobiose + Chitin (R02334, EC 3.2.1.14). Catalysed by chitinase: Cht2, 116337133, 116339209, 116348418, 116349499, 116350262, 116350310, 116343264, Cht11, 116351552.
  Chitobiose => N-Acetyl-D-glucosamine. Chitobiose + H2O <=> 2 N-Acetyl-D-glucosamine (R00022, EC 3.2.1.52). Catalysed by hexosaminidase: 116338012, Hexo1 (116345937), Hexo2 (116346356), 116350073.
  alpha-D-Glucose 6-phosphate <=> beta-D-Fructose 6-phosphate (R02740, EC 5.3.1.9). Catalysed by glucose-6-phosphate isomerase: Pgi (116342478).
  alpha-D-Glucose 6-phosphate <=> D-Fructose 6-phosphate (R13199, EC 5.3.1.9). Catalysed by glucose-6-phosphate isomerase: Pgi.
  GDP-L-fucose <=> GDP-4-dehydro-6-deoxy-D-mannose. GDP-L-fucose + NADP+ <=> GDP-4-dehydro-6-deoxy-D-mannose + NADPH + H+ (R05692, EC 1.1.1.271). Catalysed by GDP-L-fucose synthase: Gmer (116347878).
  D-Fructose => D-Fructose 6-phosphate. ATP + D-Fructose <=> ADP + D-Fructose 6-phosphate (R00760, EC 2.7.1.1). Catalysed by hexokinase: 116337881, Hex-A.
  N-Acetyl-D-galactosamine => N-Acetyl-alpha-D-galactosamine 1-phosphate. N-Acetyl-D-galactosamine + ATP <=> N-Acetyl-alpha-D-galactosamine 1-phosphate + ADP (R08967, EC 2.7.1.157). Catalysed by N-acetylgalactosamine kinase: Galk (116337741).

## Other genes on the map
  NANS (116345828): sialic acid synthase [K05304; EC 2.5.1.56, 2.5.1.57, 2.5.1.132]
  116345077: N-acylneuraminate-9-phosphatase [K01097; EC 3.1.3.29]
  116344459: N-acetylneuraminate lyase B-like [K01639; EC 4.1.3.3]
  116347819: N-acetylneuraminate lyase B-like [K01639; EC 4.1.3.3]
  116347961: N-acetylneuraminate lyase-like [K01639; EC 4.1.3.3]
  116340872: N-acetylneuraminate lyase B-like [K01639; EC 4.1.3.3]
  116340926: N-acetylneuraminate lyase B-like [K01639; EC 4.1.3.3]
  116341840: N-acetylneuraminate lyase B-like [K01639; EC 4.1.3.3]
  116350255: N-acetylneuraminate lyase-like [K01639; EC 4.1.3.3]
  Csas (116349105): N-acylneuraminate cytidylyltransferase isoform X1 [K21749; EC 2.7.7.43, 2.7.7.92]
  116340257: NADH-cytochrome b5 reductase 2 isoform X1 [K00326; EC 1.6.2.2]
  116340994: cytochrome b5 reductase 4 isoform X1 [K00326; EC 1.6.2.2]
  Gmd (116352373): GDP-mannose 4,6 dehydratase [K01711; EC 4.2.1.47]
  116341885: GDP-mannose 4,6 dehydratase-like [K01711; EC 4.2.1.47]

## Compounds on the reference map, across all species
UDP-glucose; D-Glucose; UDP-N-acetyl-alpha-D-glucosamine; UDP-alpha-D-galactose; D-Fructose 6-phosphate; D-Fructose; GDP-mannose; D-Glucose 1-phosphate; CMP-N-acetylneuraminate; N-Acetyl-D-glucosamine; D-Mannose; UDP-glucuronate; D-Xylose; UDP-D-xylose; D-Glucuronate; UDP-N-acetyl-D-galactosamine; D-Arabinose; L-Arabinose; alpha-D-Glucose; N-Acetylneuraminate; D-Mannose 6-phosphate; GDP-L-fucose; D-Glucosamine; D-Galacturonate; D-Glucosamine 6-phosphate; N-Acetyl-D-glucosamine 6-phosphate; GDP-glucose; alpha-D-Galactose 1-phosphate; Chitin; ADP-glucose; CDP-glucose; UDP-D-galacturonate; D-Mannose 1-phosphate; N-Acetyl-D-mannosamine; alpha-D-Glucose 6-phosphate; Pectin; Chitosan; UDP-L-arabinose; GDP-D-mannuronate; alpha-D-Galactose; Ferricytochrome b5; Ferrocytochrome b5; L-Fucose; UDP-N-acetylmuramate; N-Acetyl-D-galactosamine; UDP-N-acetyl-D-mannosamine; CDP-4-dehydro-6-deoxy-D-glucose; GDP-4-dehydro-6-deoxy-D-mannose; UDP-apiose; Chitobiose; CDP-abequose; UDP-L-rhamnose; GDP-L-galactose; 1,4-beta-D-Xylan; Arabinan; N-Acetylmuramate; GDP-6-deoxy-D-talose; L-Fucose 1-phosphate; GDP-6-deoxy-D-mannose; N-Glycoloyl-neuraminate; CDP-3,6-dideoxy-D-glucose; CDP-3,6-dideoxy-D-mannose; CMP-N-glycoloylneuraminate; UDP-alpha-D-galactofuranose; beta-L-Arabinose 1-phosphate; 1-Phospho-alpha-D-galacturonate; UDP-4-dehydro-6-deoxy-D-glucose; N-Acetyl-D-mannosamine 6-phosphate; CDP-4-dehydro-3,6-dideoxy-D-glucose; N-Acetyl-alpha-D-glucosamine 1-phosphate; UDP-N-acetyl-2-amino-2-deoxy-D-glucuronate; UDP-2-acetamido-4-dehydro-2,6-dideoxyglucose; UDP-2-acetamido-4-amino-2,4,6-trideoxy-alpha-D-glucose; UDP-N-acetyl-3-(1-carboxyvinyl)-D-glucosamine; D-Glucuronate 1-phosphate; D-Glucosaminide; alpha-D-Glucosamine 1-phosphate; UDP-N-acetyl-D-mannosaminouronate; N-Acetylneuraminate 9-phosphate; D-Galactosamine 6-phosphate; UDP-6-sulfoquinovose; UDP-N-acetyl-D-galactosaminuronic acid; GDP-L-gulose; UDP-L-Ara4N; UDP-L-Ara4FN; UDP-L-Ara4O; Undecaprenyl phosphate alpha-L-Ara4FN; Undecaprenyl phosphate alpha-L-Ara4N; alpha-D-Arabinopyranose 1-phosphate; N-Acetylmuramic acid 6-phosphate; GDP-D-arabinopyranose; CDP-4-dehydro-3,6-dideoxy-D-glucose epimer; CDP-ascarylose; UDP-4-keto-rhamnose; N-Acetyl-alpha-D-galactosamine 1-phosphate; UDP-L-arabinofuranose; UDP-2,3-diacetamido-2,3-dideoxy-alpha-D-glucuronate; UDP-2,3-diacetamido-2,3-dideoxy-alpha-D-mannuronate; 1,6-Anhydro-N-acetyl-beta-muramate; UDP-2-acetamido-2,6-dideoxy-beta-L-arabino-hexos-4-ulose; UDP-4-amino-4,6-dideoxy-N-acetyl-beta-L-altrosamine; UDP-2,4-bis(acetamido)-2,4,6-trideoxy-beta-L-altropyranose; 2,4-Bis(acetamido)-2,4,6-trideoxy-beta-L-altropyranose; Pseudaminic acid; CMP-pseudaminic acid; UDP-N,N'-diacetylbacillosamine; UDP-2-acetamido-3-amino-2,3-dideoxy-alpha-D-glucuronate; UDP-2-acetamido-2-deoxy-alpha-D-ribo-hex-3-uluronate; N,N'-Diacetyllegionaminate; CMP-N,N'-diacetyllegionaminate; 2,4-Diacetamido-2,4,6-trideoxy-D-mannopyranose; GDP-4-amino-4,6-dideoxy-alpha-D-mannose; GDP-4-acetamido-4,6-dideoxy-alpha-D-mannose; 3-Deoxy-D-glycero-D-galacto-non-2-ulopyranosonate; N-Acetylmuramic acid alpha-1-phosphate; 3-Deoxy-D-glycero-D-galacto-non-2-ulopyranosonate 9-phosphate; CMP-3-deoxy-D-glycero-D-galacto-non-2-ulopyranosonate; alpha-D-Galactosamine 1-phosphate

## Modules complete in this genome
  UDP-Glc biosynthesis, Glc => UDP-Glc (M00549)
  UDP-Gal biosynthesis, Gal => UDP-Gal (M00554)
  UDP-GlcNAc biosynthesis, eukaryotes, Fru-6P => UDP-GlcNAc (M00892)
  UDP-GlcNAc biosynthesis, GlcNAc => UDP-GlcNAc (M01003)
  GDP-Man biosynthesis, Man => GDP-Man (M01015)
  GDP-Man biosynthesis, Fru-6P => GDP-Man (M01000)

## Related pathways
  Glycolysis / Gluconeogenesis; Pentose and glucuronate interconversions; Fructose and mannose metabolism; Galactose metabolism; Ascorbate and aldarate metabolism; Starch and sucrose metabolism; N-Glycan biosynthesis
